Organism: Cellulomonas humilata. Proteins placed by automatic annotation (unreviewed entries).

Sub-pathway: L-tryptophan from chorismate
Step 1 of 5: anthranilate synthase (EC 4.1.3.27). Genes: trpE (HP550_21345, A0A7Y6A4W5)
  chorismate + L-glutamine = anthranilate + pyruvate + L-glutamate + H(+) [RHEA:21732]
Step 2 of 5: anthranilate phosphoribosyltransferase (EC 2.4.2.18). Genes: trpD (HP550_11915, A0A7Y6A2Z9)
  N-(5-phospho-beta-D-ribosyl)anthranilate + diphosphate = 5-phospho-alpha-D-ribose 1-diphosphate + anthranilate [RHEA:11768]
Step 4 of 5: indole-3-glycerol-phosphate synthase (EC 4.1.1.48). Genes: trpC (HP550_21320, A0A7Y6E024)
  1-(2-carboxyphenylamino)-1-deoxy-D-ribulose 5-phosphate + H(+) = (1S,2R)-1-C-(indol-3-yl)glycerol 3-phosphate + CO2 + H2O [RHEA:23476]
Step 5 of 5: tryptophan synthase (EC 4.2.1.20). Genes: trpA (HP550_21310, A0A7Y6A527), trpB (HP550_08965, A0A7Y6DX76), trpB (HP550_21315, A0A7Y6DYM4)
  (1S,2R)-1-C-(indol-3-yl)glycerol 3-phosphate + L-serine = D-glyceraldehyde 3-phosphate + L-tryptophan + H2O [RHEA:10532]

Pathway: L-tryptophan biosynthesis (amino-acid biosynthesis) in Cellulomonas humilata.
